AGORA2 Morganella morganii FDAARGOS 172: Glutathione metabolism
Organism: Morganella morganii FDAARGOS 172
7 reactions and 10 genes.
Reactions are grouped by the subsystem they have in other AGORA2 strains.

1. (5-Glutamyl)-peptide:amino-acid 5-glutamyltransferase (5GLUP5T1), EC 2.3.2.2
   L-3-Cyanoalanine + L-glutamate + proton ⇌ gamma-Glutamyl-beta-cyanoalanine + Water  (cytoplasm)
   Genes: Morganella_morganii_FDAARGOS_172__.RAST.CDS.217

2. (5-Glutamyl)-peptide:amino-acid 5-glutamyltransferase (5GLUP5T2), EC 2.3.2.2
   L-3-Cyanoalanine + L-glutamate + 2 proton → gamma-Glutamyl-3-aminopropiononitrile + Carbon dioxide + Water  (cytoplasm)
   Genes: Morganella_morganii_FDAARGOS_172__.RAST.CDS.217

3. Alanyl Aminopeptidase (Cys-Gly) (AMPTASECG), EC 3.4.11.1, 3.4.11.2, 3.4.11.23, 3.4.13.-, 3.4.13.18
   L-cysteinylglycine + Water → L-cysteine + Glycine  (cytoplasm)
   Genes: Morganella_morganii_FDAARGOS_172__.RAST.CDS.796 or Morganella_morganii_FDAARGOS_172__.RAST.CDS.3850 or Morganella_morganii_FDAARGOS_172__.RAST.CDS.2962 or Morganella_morganii_FDAARGOS_172__.RAST.CDS.616 or Morganella_morganii_FDAARGOS_172__.RAST.CDS.311 or Morganella_morganii_FDAARGOS_172__.RAST.CDS.829

4. Gamma-Glutamylcysteine Synthetase (GLUCYS), EC 6.3.2.2
   ATP + L-cysteine + L-glutamate → ADP + gamma-L-Glutamyl-L-cysteine + proton + hydrogenphosphate  (cytoplasm)
   Genes: Morganella_morganii_FDAARGOS_172__.RAST.CDS.325

5. Glutathione Synthetase (GTHS), EC 6.3.2.3
   ATP + gamma-L-Glutamyl-L-cysteine + Glycine → ADP + Reduced glutathione + proton + hydrogenphosphate  (cytoplasm)
   Genes: Morganella_morganii_FDAARGOS_172__.RAST.CDS.285

6. glutathione disulfide reductase (GTHRD), EC 1.8.1.7
   2 Reduced glutathione + Nicotinamide adenine dinucleotide phosphate ⇌ Oxidized glutathione + proton + Nicotinamide adenine dinucleotide phosphate - reduced  (cytoplasm)
   Genes: Morganella_morganii_FDAARGOS_172__.RAST.CDS.3495

7. Gamma-glutamyltransferase (GGTA), EC 2.3.2.2
   L-cysteinylglycine + L-glutamate → Reduced glutathione + Water  (cytoplasm)
   Genes: Morganella_morganii_FDAARGOS_172__.RAST.CDS.217

Genes: Morganella_morganii_FDAARGOS_172__.RAST.CDS.217, Morganella_morganii_FDAARGOS_172__.RAST.CDS.796, Morganella_morganii_FDAARGOS_172__.RAST.CDS.3850, Morganella_morganii_FDAARGOS_172__.RAST.CDS.2962, Morganella_morganii_FDAARGOS_172__.RAST.CDS.616, Morganella_morganii_FDAARGOS_172__.RAST.CDS.311, Morganella_morganii_FDAARGOS_172__.RAST.CDS.829, Morganella_morganii_FDAARGOS_172__.RAST.CDS.325, Morganella_morganii_FDAARGOS_172__.RAST.CDS.3495, Morganella_morganii_FDAARGOS_172__.RAST.CDS.285